Pathway: Fatty acid degradation - Aquabacter sp. L1I39
KEGG pathway aqi00071
Organism: Aquabacter sp. L1I39 (Prokaryotes > Bacteria > Alphaproteobacteria > Aquabacter)
The steps and any description are KEGG's general ones. This genome's genes are matched to them by orthology.
Class: Metabolism > Lipid metabolism

beta-Oxidation (module M00087, complete in this genome)
1) Palmitoyl-CoA => trans-Hexadec-2-enoyl-CoA. Palmitoyl-CoA + FAD <=> trans-Hexadec-2-enoyl-CoA + FADH2 (R01279, EC 1.3.8.7). Catalysed by acyl-CoA dehydrogenase: J5J86_01055, J5J86_04910, J5J86_10620, J5J86_20845.
2) trans-Hexadec-2-enoyl-CoA <=> (S)-3-Hydroxyhexadecanoyl-CoA. (S)-3-Hydroxyhexadecanoyl-CoA <=> trans-Hexadec-2-enoyl-CoA + H2O (R04738, EC 4.2.1.17). Catalysed by enoyl-CoA hydratase: J5J86_04835, J5J86_20955.
3) (S)-3-Hydroxyhexadecanoyl-CoA <=> 3-Oxopalmitoyl-CoA. (S)-3-Hydroxyhexadecanoyl-CoA + NAD+ <=> 3-Oxopalmitoyl-CoA + NADH + H+ (R04737, EC 1.1.1.35). Catalysed by 3-hydroxyacyl-CoA dehydrogenase: J5J86_01870, J5J86_05605, J5J86_13090.
4) 3-Oxopalmitoyl-CoA <=> Tetradecanoyl-CoA + Acetyl-CoA. Tetradecanoyl-CoA + Acetyl-CoA <=> CoA + 3-Oxopalmitoyl-CoA (R03991, EC 2.3.1.16). Catalysed by acetyl-CoA acyltransferase: J5J86_01070, J5J86_13095.
5) Tetradecanoyl-CoA => trans-Tetradec-2-enoyl-CoA. Tetradecanoyl-CoA + FAD <=> trans-Tetradec-2-enoyl-CoA + FADH2 (R03990, EC 1.3.8.7). Catalysed by acyl-CoA dehydrogenase: J5J86_01055, J5J86_04910, J5J86_10620, J5J86_20845.
6) trans-Tetradec-2-enoyl-CoA <=> (S)-3-Hydroxytetradecanoyl-CoA. (S)-3-Hydroxytetradecanoyl-CoA <=> trans-Tetradec-2-enoyl-CoA + H2O (R04740, EC 4.2.1.17). Catalysed by enoyl-CoA hydratase: J5J86_04835, J5J86_20955.
7) (S)-3-Hydroxytetradecanoyl-CoA <=> 3-Oxotetradecanoyl-CoA. (S)-3-Hydroxytetradecanoyl-CoA + NAD+ <=> 3-Oxotetradecanoyl-CoA + NADH (R04739, EC 1.1.1.35). Catalysed by 3-hydroxyacyl-CoA dehydrogenase: J5J86_01870, J5J86_05605, J5J86_13090.
8) 3-Oxotetradecanoyl-CoA <=> Lauroyl-CoA + Acetyl-CoA. Lauroyl-CoA + Acetyl-CoA <=> CoA + 3-Oxotetradecanoyl-CoA (R03858, EC 2.3.1.16). Catalysed by acetyl-CoA acyltransferase: J5J86_01070, J5J86_13095.
9) Lauroyl-CoA => 2-trans-Dodecenoyl-CoA. Lauroyl-CoA + FAD <=> 2-trans-Dodecenoyl-CoA + FADH2 (R03857, EC 1.3.8.7). Catalysed by acyl-CoA dehydrogenase: J5J86_01055, J5J86_04910, J5J86_10620, J5J86_20845.
10) 2-trans-Dodecenoyl-CoA <=> (S)-3-Hydroxydodecanoyl-CoA. (S)-3-Hydroxydodecanoyl-CoA <=> 2-trans-Dodecenoyl-CoA + H2O (R04170, EC 4.2.1.17). Catalysed by enoyl-CoA hydratase: J5J86_04835, J5J86_20955.
11) (S)-3-Hydroxydodecanoyl-CoA <=> 3-Oxododecanoyl-CoA. (S)-3-Hydroxydodecanoyl-CoA + NAD+ <=> 3-Oxododecanoyl-CoA + NADH + H+ (R04741, EC 1.1.1.35). Catalysed by 3-hydroxyacyl-CoA dehydrogenase: J5J86_01870, J5J86_05605, J5J86_13090.
12) 3-Oxododecanoyl-CoA <=> Decanoyl-CoA + Acetyl-CoA. Decanoyl-CoA + Acetyl-CoA <=> CoA + 3-Oxododecanoyl-CoA (R04742, EC 2.3.1.16). Catalysed by acetyl-CoA acyltransferase: J5J86_01070, J5J86_13095.
13) Decanoyl-CoA => trans-Dec-2-enoyl-CoA. Decanoyl-CoA + FAD <=> trans-Dec-2-enoyl-CoA + FADH2 (R04754, EC 1.3.8.7). Catalysed by acyl-CoA dehydrogenase: J5J86_01055, J5J86_04910, J5J86_10620, J5J86_20845.
14) trans-Dec-2-enoyl-CoA <=> (S)-Hydroxydecanoyl-CoA. (S)-Hydroxydecanoyl-CoA <=> trans-Dec-2-enoyl-CoA + H2O (R04744, EC 4.2.1.17). Catalysed by enoyl-CoA hydratase: J5J86_04835, J5J86_20955.
15) (S)-Hydroxydecanoyl-CoA <=> 3-Oxodecanoyl-CoA. (S)-Hydroxydecanoyl-CoA + NAD+ <=> 3-Oxodecanoyl-CoA + NADH + H+ (R04743, EC 1.1.1.35). Catalysed by 3-hydroxyacyl-CoA dehydrogenase: J5J86_01870, J5J86_05605, J5J86_13090.
16) 3-Oxodecanoyl-CoA <=> Octanoyl-CoA + Acetyl-CoA. Octanoyl-CoA + Acetyl-CoA <=> CoA + 3-Oxodecanoyl-CoA (R03778, EC 2.3.1.16). Catalysed by acetyl-CoA acyltransferase: J5J86_01070, J5J86_13095.
17) Octanoyl-CoA => trans-Oct-2-enoyl-CoA. Octanoyl-CoA + FAD <=> trans-Oct-2-enoyl-CoA + FADH2 (R03777, EC 1.3.8.7). Catalysed by acyl-CoA dehydrogenase: J5J86_01055, J5J86_04910, J5J86_10620, J5J86_20845.
18) trans-Oct-2-enoyl-CoA <=> (S)-3-Hydroxyoctanoyl-CoA. (S)-3-Hydroxyoctanoyl-CoA <=> trans-Oct-2-enoyl-CoA + H2O (R04746, EC 4.2.1.17). Catalysed by enoyl-CoA hydratase: J5J86_04835, J5J86_20955.
19) (S)-3-Hydroxyoctanoyl-CoA <=> 3-Oxooctanoyl-CoA. (S)-3-Hydroxyoctanoyl-CoA + NAD+ <=> 3-Oxooctanoyl-CoA + NADH + H+ (R04745, EC 1.1.1.35). Catalysed by 3-hydroxyacyl-CoA dehydrogenase: J5J86_01870, J5J86_05605, J5J86_13090.
20) 3-Oxooctanoyl-CoA <=> Hexanoyl-CoA + Acetyl-CoA. Hexanoyl-CoA + Acetyl-CoA <=> CoA + 3-Oxooctanoyl-CoA (R04747, EC 2.3.1.16). Catalysed by acetyl-CoA acyltransferase: J5J86_01070, J5J86_13095.
21) Hexanoyl-CoA => trans-Hex-2-enoyl-CoA. Hexanoyl-CoA + FAD <=> trans-Hex-2-enoyl-CoA + FADH2 (R04751, EC 1.3.8.1, 1.3.8.7). Catalysed by butyryl-CoA dehydrogenase: J5J86_19760; acyl-CoA dehydrogenase: J5J86_01055, J5J86_04910, J5J86_10620, J5J86_20845.
22) trans-Hex-2-enoyl-CoA <=> (S)-Hydroxyhexanoyl-CoA. (S)-Hydroxyhexanoyl-CoA <=> trans-Hex-2-enoyl-CoA + H2O (R04749, EC 4.2.1.17). Catalysed by enoyl-CoA hydratase: J5J86_04835, J5J86_20955.
23) (S)-Hydroxyhexanoyl-CoA <=> 3-Oxohexanoyl-CoA. (S)-Hydroxyhexanoyl-CoA + NAD+ <=> 3-Oxohexanoyl-CoA + NADH + H+ (R04748, EC 1.1.1.35). Catalysed by 3-hydroxyacyl-CoA dehydrogenase: J5J86_01870, J5J86_05605, J5J86_13090.
24) 3-Oxohexanoyl-CoA <=> Butanoyl-CoA + Acetyl-CoA. Acetyl-CoA + Butanoyl-CoA <=> CoA + 3-Oxohexanoyl-CoA (R01177, EC 2.3.1.16, 2.3.1.9). Catalysed by acetyl-CoA C-acetyltransferase: J5J86_12945, J5J86_13400, J5J86_19755, J5J86_20870; acetyl-CoA acyltransferase: J5J86_01070, J5J86_13095.
25) Butanoyl-CoA => Crotonoyl-CoA. Butanoyl-CoA + FAD <=> FADH2 + Crotonoyl-CoA (R01175, EC 1.3.8.1, 1.3.8.7). Catalysed by butyryl-CoA dehydrogenase: J5J86_19760; acyl-CoA dehydrogenase: J5J86_01055, J5J86_04910, J5J86_10620, J5J86_20845.
26) Crotonoyl-CoA <=> (S)-3-Hydroxybutanoyl-CoA. (S)-3-Hydroxybutanoyl-CoA <=> Crotonoyl-CoA + H2O (R03026, EC 4.2.1.17). Catalysed by enoyl-CoA hydratase: J5J86_04835, J5J86_20955.
27) (S)-3-Hydroxybutanoyl-CoA <=> Acetoacetyl-CoA. (S)-3-Hydroxybutanoyl-CoA + NAD+ <=> Acetoacetyl-CoA + NADH + H+ (R01975, EC 1.1.1.35). Catalysed by 3-hydroxyacyl-CoA dehydrogenase: J5J86_01870, J5J86_05605, J5J86_13090.
28) Acetoacetyl-CoA <=> Acetyl-CoA. 2 Acetyl-CoA <=> CoA + Acetoacetyl-CoA (R00238, EC 2.3.1.16, 2.3.1.9). Catalysed by acetyl-CoA C-acetyltransferase: J5J86_12945, J5J86_13400, J5J86_19755, J5J86_20870; acetyl-CoA acyltransferase: J5J86_01070, J5J86_13095.

Further reactions
Hexadecanoic acid <=> Palmitoyl-CoA. ATP + Hexadecanoic acid + CoA <=> AMP + Palmitoyl-CoA + Diphosphate (R01280, EC 6.2.1.3). Catalysed by long-chain-fatty-acid---CoA ligase: J5J86_01145, J5J86_04715, J5J86_08565, J5J86_13110.
Glutaryl-CoA => Crotonoyl-CoA. Glutaryl-CoA + FAD <=> FADH2 + Crotonoyl-CoA + CO2 (R02487, EC 1.3.8.6). Catalysed by glutaryl-CoA dehydrogenase: J5J86_13635.
Primary alcohol <=> Aldehyde. Primary alcohol + NAD+ <=> Aldehyde + NADH + H+ (R00623, EC 1.1.1.1). Catalysed by S-(hydroxymethyl)glutathione dehydrogenase / alcohol dehydrogenase: J5J86_12475; alcohol dehydrogenase, propanol-preferring: adhP (J5J86_10190), J5J86_19340.
Aldehyde <=> Fatty acid. Aldehyde + NAD+ + H2O <=> Fatty acid + NADH + H+ (R00631, EC 1.2.1.3). Catalysed by aldehyde dehydrogenase (NAD+): J5J86_10490, J5J86_17935.
Fatty acid => alpha-Hydroxy fatty acid. [Reduced NADPH---hemoprotein reductase] + Fatty acid + Oxygen <=> alpha-Hydroxy fatty acid + [Oxidized NADPH---hemoprotein reductase] + H2O (R04121, EC 1.14.14.1). Catalysed by cytochrome P450 / NADPH-cytochrome P450 reductase: J5J86_22635.
Oxidized rubredoxin => Reduced rubredoxin. 2 Reduced rubredoxin + NAD+ + H+ <=> 2 Oxidized rubredoxin + NADH (R02000, EC 1.18.1.3). Catalysed by 3-phenylpropionate/trans-cinnamate dioxygenase ferredoxin reductase component: J5J86_14905.

Modules complete in this genome
beta-Oxidation, acyl-CoA synthesis (M00086)
beta-Oxidation (M00087)
